Organism: Ptilonorhynchus violaceus. Proteins placed by automatic annotation (unreviewed entries).

Member: 3-hydroxyacyl-[acyl-carrier-protein] dehydratase (EC 4.2.1.59); 3-oxoacyl-[acyl-carrier-protein] reductase (EC 1.1.1.100); beta-ketoacyl-[acyl-carrier-protein] synthase I (EC 2.3.1.41); [acyl-carrier-protein] S-malonyltransferase (EC 2.3.1.39); enoyl-[acyl-carrier-protein] reductase (NADPH, Re-specific) (EC 1.3.1.39); enoyl-[acyl-carrier-protein] reductase (EC 1.3.1.104); oleoyl-[acyl-carrier-protein] hydrolase (EC 3.1.2.14); [acyl-carrier-protein] S-acetyltransferase (EC 2.3.1.38). Genes: Fasn (PTIVIO_R14875, A0A7K6C1C1)
  a (3R)-hydroxyacyl-[ACP] = a (2E)-enoyl-[ACP] + H2O [RHEA:13097]
  (3R)-hydroxydecanoyl-[ACP] = (2E)-decenoyl-[ACP] + H2O [RHEA:41860]
  a (3R)-hydroxyacyl-[ACP] + NADP(+) = a 3-oxoacyl-[ACP] + NADPH + H(+) [RHEA:17397]
  a fatty acyl-[ACP] + malonyl-[ACP] + H(+) = a 3-oxoacyl-[ACP] + holo-[ACP] + CO2 [RHEA:22836]
  holo-[ACP] + malonyl-CoA = malonyl-[ACP] + CoA [RHEA:41792]
  octanoyl-[ACP] + malonyl-[ACP] + H(+) = 3-oxodecanoyl-[ACP] + holo-[ACP] + CO2 [RHEA:41852]
  tetradecanoyl-[ACP] + malonyl-[ACP] + H(+) = 3-oxohexadecanoyl-[ACP] + holo-[ACP] + CO2 [RHEA:41900]
  dodecanoyl-[ACP] + malonyl-[ACP] + H(+) = 3-oxotetradecanoyl-[ACP] + holo-[ACP] + CO2 [RHEA:41884]
  decanoyl-[ACP] + malonyl-[ACP] + H(+) = 3-oxododecanoyl-[ACP] + holo-[ACP] + CO2 [RHEA:41868]
  hexanoyl-[ACP] + malonyl-[ACP] + H(+) = 3-oxooctanoyl-[ACP] + holo-[ACP] + CO2 [RHEA:41836]
  butanoyl-[ACP] + malonyl-[ACP] + H(+) = 3-oxohexanoyl-[ACP] + holo-[ACP] + CO2 [RHEA:41820]
  a 2,3-saturated acyl-[ACP] + NADP(+) = a (2E)-enoyl-[ACP] + NADPH + H(+) [RHEA:22564]
  (3R)-hydroxyhexadecanoyl-[ACP] = (2E)-hexadecenoyl-[ACP] + H2O [RHEA:41908]
  3-oxohexanoyl-[ACP] + NADPH + H(+) = (3R)-hydroxyhexanoyl-[ACP] + NADP(+) [RHEA:41824]
  hexadecanoyl-[ACP] + malonyl-[ACP] + H(+) = 3-oxooctadecanoyl-[ACP] + holo-[ACP] + CO2 [RHEA:41916]
  (2E)-butenoyl-[ACP] + NADPH + H(+) = butanoyl-[ACP] + NADP(+) [RHEA:41812]
  (3R)-hydroxyoctanoyl-[ACP] = (2E)-octenoyl-[ACP] + H2O [RHEA:41844]
  (3R)-hydroxyhexanoyl-[ACP] = (2E)-hexenoyl-[ACP] + H2O [RHEA:41828]
  3-oxodecanoyl-[ACP] + NADPH + H(+) = (3R)-hydroxydecanoyl-[ACP] + NADP(+) [RHEA:41856]
  3-oxobutanoyl-[ACP] + NADPH + H(+) = (3R)-hydroxybutanoyl-[ACP] + NADP(+) [RHEA:41804]
  3-oxooctanoyl-[ACP] + NADPH + H(+) = (3R)-hydroxyoctanoyl-[ACP] + NADP(+) [RHEA:41840]
  (3R)-hydroxytetradecanoyl-[ACP] = (2E)-tetradecenoyl-[ACP] + H2O [RHEA:41892]
  (3R)-hydroxybutanoyl-[ACP] = (2E)-butenoyl-[ACP] + H2O [RHEA:41808]
  3-oxohexadecanoyl-[ACP] + NADPH + H(+) = (3R)-hydroxyhexadecanoyl-[ACP] + NADP(+) [RHEA:41904]
  (3R)-hydroxydodecanoyl-[ACP] = (2E)-dodecenoyl-[ACP] + H2O [RHEA:41876]
  3-oxododecanoyl-[ACP] + NADPH + H(+) = (3R)-hydroxydodecanoyl-[ACP] + NADP(+) [RHEA:41872]
  (2E)-octadecenoyl-[ACP] + NADPH + H(+) = octadecanoyl-[ACP] + NADP(+) [RHEA:41928]
  (2E)-octenoyl-[ACP] + NADPH + H(+) = octanoyl-[ACP] + NADP(+) [RHEA:41848]
  (3R)-hydroxyoctadecanoyl-[ACP] = (2E)-octadecenoyl-[ACP] + H2O [RHEA:41924]
  (2E)-decenoyl-[ACP] + NADPH + H(+) = decanoyl-[ACP] + NADP(+) [RHEA:41864]
  (2E)-dodecenoyl-[ACP] + NADPH + H(+) = dodecanoyl-[ACP] + NADP(+) [RHEA:41880]
  (2E)-tetradecenoyl-[ACP] + NADPH + H(+) = tetradecanoyl-[ACP] + NADP(+) [RHEA:41896]
  tetradecanoyl-[ACP] + H2O = tetradecanoate + holo-[ACP] + H(+) [RHEA:30123]
  hexadecanoyl-[ACP] + H2O = hexadecanoate + holo-[ACP] + H(+) [RHEA:41932]
  holo-[ACP] + acetyl-CoA = acetyl-[ACP] + CoA [RHEA:41788]
  acetyl-[ACP] + malonyl-[ACP] + H(+) = 3-oxobutanoyl-[ACP] + holo-[ACP] + CO2 [RHEA:41800]
  3-oxotetradecanoyl-[ACP] + NADPH + H(+) = (3R)-hydroxytetradecanoyl-[ACP] + NADP(+) [RHEA:41888]
  (2E)-hexenoyl-[ACP] + NADPH + H(+) = hexanoyl-[ACP] + NADP(+) [RHEA:41832]
  (2E)-hexadecenoyl-[ACP] + NADPH + H(+) = hexadecanoyl-[ACP] + NADP(+) [RHEA:41912]
  3-oxooctadecanoyl-[ACP] + NADPH + H(+) = (3R)-hydroxyoctadecanoyl-[ACP] + NADP(+) [RHEA:41920]
Member: [acyl-carrier-protein] S-malonyltransferase (EC 2.3.1.39). Genes: Mcat (PTIVIO_R11474, A0A7K6CLP2)
  holo-[ACP] + malonyl-CoA = malonyl-[ACP] + CoA [RHEA:41792]
Member: very-long-chain (3R)-3-hydroxyacyl-CoA dehydratase (EC 4.2.1.134). Genes: Hacd1 (PTIVIO_R13113, A0A7K6BLV3), Hacd4 (PTIVIO_R07144, A0A7K6BZG8), Hacd2 (PTIVIO_R03466, A0A7K6CEZ2), Hacd3 (PTIVIO_R00263, A0A7K6CMT7)
  a very-long-chain (3R)-3-hydroxyacyl-CoA = a very-long-chain (2E)-enoyl-CoA + H2O [RHEA:45812]
  (3R)-hydroxyhexadecanoyl-CoA = (2E)-hexadecenoyl-CoA + H2O [RHEA:39159]

Pathway: fatty acid biosynthesis (lipid metabolism) in Ptilonorhynchus violaceus.
